EMBL GEMs Kiritimatiella glycovorans L21 Fru AB: Anaplerotic Reactions
Organism: Kiritimatiella glycovorans L21 Fru AB
5 reactions and 5 genes.
The model file names no subsystems; reactions are grouped by the subsystem or pathway that their identifiers have in BiGG, VMH, KEGG or MetaCyc, so a group may be only a fragment of its pathway.

reaction | equation | compartment | EC | gene rule | PMID
Malic enzyme (NAD) | L-Malate + NAD+ → CO2 + NADH + Pyruvate | cytosol | 1.1.1.39 | WP_052882603.1 | -
Malic enzyme (NADP) | L-Malate + NADP+ → CO2 + NADPH + Pyruvate | cytosol | 1.1.1.40 | WP_052882603.1 | -
Inorganic diphosphatase | H2O + Diphosphate → H+ + 2 Phosphate | cytosol | 3.6.1.1 | WP_052881861.1 or WP_052882035.1 or WP_052882321.1 | -
Inorganic triphosphatase | H2O + Inorganic triphosphate → H+ + Phosphate + Diphosphate | cytosol | 3.6.1.25 | WP_052882035.1 or WP_052882321.1 | -
Phosphoenolpyruvate carboxykinase | ATP + Oxaloacetate → ADP + CO2 + Phosphoenolpyruvate | cytosol | 4.1.1.49 | WP_052882060.1 | -